Lipopolysaccharide Biosynthesis / Recycling in Pedobacter psychrophilus CCM 8644
Subsystem of EMBL GEMs Pedobacter psychrophilus CCM 8644, a genome-scale metabolic model of Pedobacter psychrophilus CCM 8644. It holds 50 reactions and 20 genes.
The model file names no subsystems; reactions are grouped by the subsystem or pathway that their identifiers have in BiGG, VMH, KEGG or MetaCyc, so a group may be only a fragment of its pathway.

- D-Arabinose 5-phosphate + H2O + Phosphoenolpyruvate => 3-Deoxy-D-manno-octulosonate 8-phosphate + Phosphate in the cytosol. 3-deoxy -D-manno-octulosonic -acid 8-phosphate synthase (EC 2.5.1.55), encoded by WP_068822131.1.
- H2O + 3-Deoxy-D-manno-octulosonate 8-phosphate => 3-Deoxy-D-manno-2-octulosonate + Phosphate in the cytosol. 3-deoxy-manno-octulosonate-8-phosphatase (EC 3.1.3.45), encoded by WP_068821236.1.
- CTP + 3-Deoxy-D-manno-2-octulosonate => CMP-3-deoxy-D-manno-octulosonate + Diphosphate in the cytosol. 3-deoxy-manno-octulosonate cytidylyltransferase (EC 2.7.7.38), encoded by WP_068822326.1.
- CMP-3-deoxy-D-manno-octulosonate + 2,3,2'3'-Tetrakis(beta-hydroxymyristoyl)-D-glucosaminyl-1,6-beta-D-glucosamine 1,4'-bisphosphate => CMP + H+ + KDO-lipid IV(A) in the cytosol. 3-deoxy-D-manno-octulosonic acid transferase (EC 2.4.99.12), encoded by WP_068823310.1.
- CMP-3-deoxy-D-manno-octulosonate + KDO-lipid IV(A) => CMP + H+ + KDO(2)-lipid IV(A) in the cytosol. 3-deoxy-D-manno-octulosonic acid transferase (EC 2.4.99.13), encoded by WP_068823310.1.
- Dodecanoyl-ACP (n-C12:0ACP) + KDO(2)-lipid IV(A) => Acyl carrier protein + KDO(2)-lipid IV(A) with laurate in the cytosol. Endotoxin Synthesis (lauroyl transferase) (EC 2.3.1.241), encoded by WP_068822547.1.
- (R)-3-Hydroxytetradecanoyl-[acyl-carrier protein] + UDP-N-acetyl-D-glucosamine <=> Acyl carrier protein + UDP-3-O-(3-hydroxytetradecanoyl)-N-acetylglucosamine in the cytosol. UDP-N-acetylglucosamine acyltransferase (EC 2.3.1.129), encoded by WP_068823060.1.
- (R)-3-Hydroxytetradecanoyl-[acyl-carrier protein] + UDP-2-N-acetylglucose-2,3-diamine <=> Acyl carrier protein + H+ + UDP-3-N-(3-hydroxytetradecanoyl)-2-N-acetylglucosediamine in the cytosol. UDP-2-N-acetylglucose-2,3-diamine acyltransferase, encoded by WP_068823060.1.
- H2O + UDP-3-N-(3-hydroxytetradecanoyl)-2-N-acetylglucosediamine => Acetate + UDP-3-N-(3-hydroxytetradecanoyl)-glucose-2,3-diamine in the cytosol. UDP-3-N-2-N-acetylglucosediamine deacetylase, no gene assigned.
- (R)-3-Hydroxytetradecanoyl-[acyl-carrier protein] + UDP-3-N-(3-hydroxytetradecanoyl)-glucose-2,3-diamine => Acyl carrier protein + H+ + UDP-2,3-bis(3-hydroxytetradecanoyl)glucosediamine in the cytosol. UDP-3-N-(3-hydroxymyristoyl)glucosediamine 2-N-acyltransferase, encoded by WP_068823062.1.
- 2,3-Bis(3-hydroxytetradecanoyl)-beta-D-glucosediamine 1-phosphate + UDP-2,3-bis(3-hydroxytetradecanoyl)glucosediamine => H+ + UDP + Lipid A Disaccharide (glucosediaminyl) in the cytosol. Lipid A disaccaride synthase (glucosediaminyl), encoded by WP_068823405.1.
- ATP + Lipid A Disaccharide (glucosediaminyl) => ADP + H+ + 2,3,2'3'-Tetrakis(beta-hydroxymyristoyl)-D-glucosaminyl-1,6-beta-D-glucosediaminyl 1,4'-bisphosphate in the cytosol. Tetraacyldisaccharide 4'kinase (glucosediaminyl), encoded by WP_068823653.1.
- CMP-3-deoxy-D-manno-octulosonate + 2,3,2'3'-Tetrakis(beta-hydroxymyristoyl)-D-glucosaminyl-1,6-beta-D-glucosediaminyl 1,4'-bisphosphate => CMP + H+ + KDO-lipid IV(A) (glucosediaminyl) in the cytosol. 3-deoxy-D-manno-octulosonic acid transferase (glucosediaminyl), encoded by WP_068823310.1.
- CMP-3-deoxy-D-manno-octulosonate + KDO-lipid IV(A) (glucosediaminyl) => CMP + H+ + KDO(2)-lipid IV(A) (glucosediaminyl) in the cytosol. 3-deoxy-D-manno-octulosonic acid transferase (glucosediaminyl), encoded by WP_068823310.1.
- Dodecanoyl-ACP (n-C12:0ACP) + KDO(2)-lipid IV(A) (glucosediaminyl) => Acyl carrier protein + KDO(2)-lipid IV(A) with laurate (glucosediaminyl) in the cytosol. Endotoxin Synthesis (lauroyl transferase) (glucosediaminyl), no gene assigned.
- Myristoyl-ACP (n-C14:0ACP) + KDO(2)-lipid IV(A) with laurate (glucosediaminyl) => Acyl carrier protein + KDO(2)-lipid (A) (glucosediaminyl) in the cytosol. Endotoxin Synthesis (myristoyl transferase) (glucosediaminyl), no gene assigned.
- ADP-L-glycero-D-manno-heptose + KDO(2)-lipid (A) (glucosediaminyl) => ADP + H+ + Heptosyl-kdo2-lipidA (glucosediaminyl) in the cytosol. Heptosyltransferase I (LPS core synthesis) (glucosediaminyl), no gene assigned.
- ADP-L-glycero-D-manno-heptose + Heptosyl-kdo2-lipidA (glucosediaminyl) => ADP + H+ + Heptosyl-heptosyl-kdo2-lipidA (glucosediaminyl) in the cytosol. Heptosyltransferase II (LPS core synthesis) (glucosediaminyl), no gene assigned.
- UDPglucose + Heptosyl-heptosyl-kdo2-lipidA (glucosediaminyl) => H+ + UDP + Glucosyl-heptosyl-heptosyl-kdo2-lipidA (glucosediamine) in the cytosol. Glucosyltransferase (LPS core synthesis) (glucosediamine) (glucosyl-(1->4Hep1)-heptosyl-(1->3)-heptosyl-(1->5)-kdo2-lipidA), encoded by WP_068823357.1.
- ADP-L-glycero-D-manno-heptose + Glucosyl-heptosyl-heptosyl-kdo2-lipidA (glucosediamine) => ADP + H+ + Heptosyl-glucosyl-heptosyl-heptosyl-kdo2-lipidA (glucosediamine) in the cytosol. Heptosyltransferase (LPS core synthesis) (glucosediamine) (heptosyl-(1->3Hep2)-glucosyl-(1->4Hep1)-heptosyl-(1->3)-heptosyl-(1->5)-kdo2-lipidA), no gene assigned.
- ATP [cytosol] + H2O [cytosol] + Heptosyl-glucosyl-heptosyl-heptosyl-kdo2-lipidA (glucosediamine) [cytosol] => ADP [cytosol] + H+ [cytosol] + Phosphate [cytosol] + Heptosyl-glucosyl-heptosyl-heptosyl-kdo2-lipidA (glucosediamine) [periplasm]. Geobacter metallireucens modelified lipid A transport via ABC system (periplasm), encoded by WP_068821699.1.
- Undecaprenyl phosphate-4-amino-4-deoxy-L-arabinose + Heptosyl-glucosyl-heptosyl-heptosyl-kdo2-lipidA (glucosediamine) => Undecaprenyl phosphate + 4-Amino-4-deoxy-L-arabinose modified core oligosaccharide lipid A (G. metallireducens, variant 2) in the periplasm. 4-amino-4-deoxy-L-arabinotransferase (LPS lipid A modification, periplasmic face of membrane)), no gene assigned.
- ATP [cytosol] + H2O [cytosol] + 4-Amino-4-deoxy-L-arabinose modified core oligosaccharide lipid A (G. metallireducens, variant 2) [periplasm] => ADP [cytosol] + H+ [cytosol] + Phosphate [cytosol] + 4-Amino-4-deoxy-L-arabinose modified core oligosaccharide lipid A (G. metallireducens, variant 2) [extracellular space]. G. metallireducens core lipid A transport via ABC system (periplasm to extracellular), no gene assigned.
- Undecaprenyl phosphate [periplasm] => Undecaprenyl phosphate [cytosol]. Undecaprenyl phosphate transport (cytoplasm to periplasm), no gene assigned.
- H2O + UDP-2,3-bis(3-hydroxytetradecanoyl)glucosediamine => 2 H+ + UMP + 2,3-Bis(3-hydroxytetradecanoyl)-beta-D-glucosediamine 1-phosphate in the cytosol. UDP-N-2,N-3-di-(3-hydroxyacyl)glucosediamine pyrophosphatase, encoded by WP_068821600.1.
- H2O + UDP-3-O-(3-hydroxytetradecanoyl)-N-acetylglucosamine => Acetate + UDP-3-O-(3-hydroxytetradecanoyl)-D-glucosamine in the cytosol. UDP-3-O-acetylglucosamine deacetylase (EC 3.5.1.108), encoded by WP_068823061.1.
- (R)-3-Hydroxytetradecanoyl-[acyl-carrier protein] + UDP-3-O-(3-hydroxytetradecanoyl)-D-glucosamine => Acyl carrier protein + H+ + UDP-2,3-bis(3-hydroxytetradecanoyl)glucosamine in the cytosol. UDP-3-O-(3-hydroxymyristoyl)glucosamine acyltransferase (EC 2.3.1.191), encoded by WP_068823062.1.
- 2,3-Bis(3-hydroxytetradecanoyl)-beta-D-glucosaminyl 1-phosphate + UDP-2,3-bis(3-hydroxytetradecanoyl)glucosamine => H+ + Lipid A Disaccharide + UDP in the cytosol. Lipid A disaccaride synthase (EC 2.4.1.182), encoded by WP_068823405.1.
- ATP + Lipid A Disaccharide => ADP + H+ + 2,3,2'3'-Tetrakis(beta-hydroxymyristoyl)-D-glucosaminyl-1,6-beta-D-glucosamine 1,4'-bisphosphate in the cytosol. Tetraacyldisaccharide 4'kinase (EC 2.7.1.130), encoded by WP_068823653.1.
- H2O + UDP-2,3-bis(3-hydroxytetradecanoyl)glucosamine => 2 H+ + 2,3-Bis(3-hydroxytetradecanoyl)-beta-D-glucosaminyl 1-phosphate + UMP in the cytosol. UDP-sugar hydrolase (EC 3.6.1.54), encoded by WP_068821600.1 or WP_068822667.1.
- KDO(2)-lipid IV(A) with laurate + Myristoyl-ACP (n-C14:0ACP) => Acyl carrier protein + KDO(2)-lipid (A) in the cytosol. Endotoxin Synthesis (myristoyl transferase) (EC 2.3.1.243), no gene assigned.
- ADP-L-glycero-D-manno-heptose + KDO(2)-lipid (A) => ADP + H+ + Heptosyl-kdo2-lipidA in the cytosol. Heptosyltransferase I (LPS core synthesis) (EC 2.4), no gene assigned.
- ADP-L-glycero-D-manno-heptose + Heptosyl-kdo2-lipidA => ADP + H+ + Heptosyl-heptosyl-kdo2-lipidA in the cytosol. Heptosyltransferase II (LPS core synthesis) (EC 2), no gene assigned.
- Heptosyl-heptosyl-kdo2-lipidA + UDPglucose => H+ + UDP + Glucosyl-heptosyl-heptosyl-kdo2-lipidA in the cytosol. Glucosyltransferase (LPS core synthesis) (glucosyl-(1->4Hep1)-heptosyl-(1->3)-heptosyl-(1->5)-kdo2-lipidA), encoded by WP_068823357.1.
- ADP-L-glycero-D-manno-heptose + Glucosyl-heptosyl-heptosyl-kdo2-lipidA => ADP + H+ + Heptosyl-glucosyl-heptosyl-heptosyl-kdo2-lipidA in the cytosol. Heptosyltransferase (LPS core synthesis) (heptosyl-(1->3Hep2)-glucosyl-(1->4Hep1)-heptosyl-(1->3)-heptosyl-(1->5)-kdo2-lipidA), no gene assigned.
- ATP [cytosol] + H2O [cytosol] + Heptosyl-glucosyl-heptosyl-heptosyl-kdo2-lipidA [cytosol] => ADP [cytosol] + H+ [cytosol] + Phosphate [cytosol] + Heptosyl-glucosyl-heptosyl-heptosyl-kdo2-lipidA [periplasm]. Geobacter metallireucens modelified lipid A transport via ABC system (periplasm), encoded by WP_068821699.1.
- Undecaprenyl phosphate-4-amino-4-deoxy-L-arabinose + Heptosyl-glucosyl-heptosyl-heptosyl-kdo2-lipidA => Undecaprenyl phosphate + 4-Amino-4-deoxy-L-arabinose modified core oligosaccharide lipid A (G. metallireducens, variant 1) in the periplasm. 4-amino-4-deoxy-L-arabinotransferase (LPS lipid A modification, periplasmic face of membrane)), no gene assigned.
- ATP [cytosol] + H2O [cytosol] + 4-Amino-4-deoxy-L-arabinose modified core oligosaccharide lipid A (G. metallireducens, variant 1) [periplasm] => ADP [cytosol] + H+ [cytosol] + Phosphate [cytosol] + 4-Amino-4-deoxy-L-arabinose modified core oligosaccharide lipid A (G. metallireducens, variant 1) [extracellular space]. G. metallireducens core lipid A transport via ABC system (periplasm to extracellular), no gene assigned.
- ATP [cytosol] + H2O [cytosol] + KDO(2)-lipid (A) [cytosol] => ADP [cytosol] + H+ [cytosol] + Phosphate [cytosol] + KDO(2)-lipid (A) [periplasm]. Lipid A transport via ABC system (periplasm), encoded by WP_068820774.1 or WP_068821699.1.
- KDO(2)-lipid (A) [periplasm] => KDO(2)-lipid (A) [extracellular space]. Lipid A transport via vector (periplasm to extracellular), no gene assigned.
- Sedoheptulose 7-phosphate => D-Glycero-D-manno-heptose 7-phosphate in the cytosol. Sedoheptulose 7-phosphate isomerase (EC 5.3.1.28), encoded by WP_068823163.1.
- ATP + D-Glycero-D-manno-heptose 7-phosphate => ADP + D-Glycero-D-manno-heptose 1,7-bisphosphate + H+ in the cytosol. D-glycero-D-manno-heptose 7-phosphate kinase, encoded by WP_068823254.1 or WP_082911382.1.
- D-Glycero-D-manno-heptose 1,7-bisphosphate + H2O => D-Glycero-D-manno-heptose 1-phosphate + Phosphate in the cytosol. D-glycero-D-manno-heptose 1,7-bisphosphate phosphatase, encoded by WP_082911326.1.
- ATP + D-Glycero-D-manno-heptose 1-phosphate + H+ => ADP-D-glycero-D-manno-heptose + Diphosphate in the cytosol. D-glycero-D-manno-hepose 1-phosphate adenyltransferase (EC 2.7.7.70), encoded by WP_068823254.1 or WP_082911382.1.
- ADP-D-glycero-D-manno-heptose => ADP-L-glycero-D-manno-heptose in the cytosol. ADP-D-glycero-D-manno-heptose epimerase (EC 5.1.3.20), no gene assigned.
- Nicotinamide adenine dinucleotide + UDP-N-acetyl-D-glucosamine <=> H+ + Nicotinamide adenine dinucleotide - reduced + UDP-2-acetamido-2-deoxy-alpha-D-ribo-hexopyranos-3-ulose in the cytosol. UDP-N-acetylglucosamine 3-dehydrogenase, NAD-dependent, no gene assigned.
- L-Glutamate + UDP-2-acetamido-2-deoxy-alpha-D-ribo-hexopyranos-3-ulose <=> 2-Oxoglutarate + UDP-2-N-acetylglucose-2,3-diamine in the cytosol. UDP-2-acetamido-2-deoxy-alpha-D-ribo-hexopyranos-3-ulose 3-aminotransferase, encoded by WP_068823142.1.
- L-Glutamate + UDP-4-keto-pyranose <=> 2-Oxoglutarate + Uridine 5''-diphospho-{beta}-4-deoxy-4-amino-L-arabinose in the cytosol. UDP-4''-ketopentose:UDP-4-amino-4-deoxy-L-arabinose aminotransferase (EC 2.6.1.87), no gene assigned.
- Nicotinamide adenine dinucleotide + UDP-D-glucuronate => CO2 + Nicotinamide adenine dinucleotide - reduced + UDP-4-keto-pyranose in the cytosol. UDP-glucuronate C-4'' decarboxylase (EC 1.1.1.305), no gene assigned.
- Undecaprenyl phosphate-4-amino-4-deoxy-L-arabinose [cytosol] => Undecaprenyl phosphate-4-amino-4-deoxy-L-arabinose [periplasm]. Transport (cytoplasm to periplasm), no gene assigned.